IMP biosynthesis via salvage pathway in Agrococcus pavilionensis RW1

Class: Purine metabolism. Proteins placed by automatic annotation (unreviewed entries).

Sub-pathway: IMP from hypoxanthine
Step 1 of 1: hypoxanthine phosphoribosyltransferase (EC 2.4.2.8). Genes: L332_05990 (U1MPZ5)
  GMP + diphosphate = guanine + 5-phospho-alpha-D-ribose 1-diphosphate [RHEA:25424]
  IMP + diphosphate = hypoxanthine + 5-phospho-alpha-D-ribose 1-diphosphate [RHEA:17973]
